Organism: Brachypodium distachyon
Source: BrachypodiumCyc table of 20230103 (computationally predicted pathway/genome database)

Steps:
1. spermidine + NAD+ => (E)-(4-aminobutylidene)(3-aminopropyl)amine + NADH + H+
   enzyme: enzyme, encoded by Bradi1g09210
2. (E)-(4-aminobutylidene)(3-aminopropyl)amine + a [deoxyhypusine synthase]-L-lysine => a [deoxyhypusine synthase]-N-(4-aminobutylidene)-lysine + propane-1,3-diamine
   enzyme: enzyme, encoded by Bradi1g09210
3. a [deoxyhypusine synthase]-N-(4-aminobutylidene)-lysine + an [eIF5A-precursor]-lysine => an [eIF5A-precursor]-N-(4-aminobutylidene)-lysine + a [deoxyhypusine synthase]-L-lysine + H+
   enzyme: enzyme, encoded by Bradi1g09210
4. an [eIF5A-precursor]-N-(4-aminobutylidene)-lysine + NADH + H+ => an [eIF5A-precursor]-deoxyhypusine + NAD+
   enzyme: enzyme, encoded by Bradi1g09210
5. an [eIF5A-precursor]-deoxyhypusine + dioxygen + a reduced two electron carrier => an [eIF5A]-hypusine + H2O + an oxidized electron carrier (EC 1.14.99.29)
   enzyme: deoxyhypusine hydroxylase, encoded by Bradi3g55700

Genes (2): Bradi1g09210, Bradi3g55700

This is the pathway hypusine biosynthesis

Identifier: PWY-5905
Pathway class: Modification of Amino Acid Within Proteins
Evidence in the reference record: computational

Summary (from the reference record of this pathway):
The eucaryotic translation initiation factor 5A (elF-5A) present in all eucaryotic cells undergo post translational modification to become activate, which then participates in the initiation of protein synthesis. The elF-5A modification involves the addition of a butylamine residue derived from spermidine to a highly conserved lysine in the elF-5A [PMID 11278418]. This results in the formation of an unusual amino acid called hypusine and yields the activated elF-5A. The biosynthesis of hypusine occurs exclusively in this protein by two enzymatic steps, the first being deoxyhypusine synthase and the second being deoxyhypusine hydroxylase [PMID 10542236]. The biosynthesis of hypusine involves two enzymatic steps, the first of these enzymes have been isolated and characterized from several plants and homologue's for the second have been identified in Arabidopsis and Oryza genome sequence, though their isolation has not been done yet. In tomato, the finding that there is an increase in the abundance of DHS mRNA as well as elf5A mRNA senescing flowers and fruits as well as environmentally stressed leaves indicates that this enzyme plays a role in programmed cell death [PMID 11278418]. The antisense suppression of deoxyhypusine synthase in tomato dealys fruit softening and alters growth and development [PMID 15951486]. The biosynthesis of hypusine is found in eukaryotes and the DHS and DOHH enzymes are highly conserved indicating that the fundamental cellular function of elF5A is maintained in mammalian cell proliferation. The strict substrate specificity for hypusine modification provides a window for drug targeting of the enzymes involved in biosynthesis particularly in aberrant cell proliferation [PMID 17476569].
